MapMan bin: Protein homeostasis > ubiquitin-proteasome system > N-degron pathways > Arg/N-degron pathway > Arg/N-recognin activities > type-I-residues E3 ubiquitin ligase (PRT6)
Species: Vaccinium macrocarpon
Database: MapMan bin assignment (PLAZA 5.0)
Identifier: 19.2.1.2.2.1
Parent bin: Protein homeostasis > ubiquitin-proteasome system > N-degron pathways > Arg/N-degron pathway > Arg/N-recognin activities

Genes assigned to this bin (2):
- vmacro20159
- vmacro07102
